One subsystem of AGORA2 Massilibacterium senegalense DSM 100455, a genome-scale metabolic model of Massilibacterium senegalense DSM 100455, version 2.01: 9 reactions and 9 genes.
Reactions are grouped by the subsystem they have in other AGORA2 strains.

reaction | equation | compartment | EC | gene rule | PMID
acetyl-CoA C-acyltransferase (butanoyl-CoA) (r) | Acetyl-CoA + Butanoyl-CoA <-> 3-Oxohexanoyl-CoA + Coenzyme A | cytoplasm | 2.3.1.16 | BN1372_RS11470 or BN1372_RS01980 or BN1372_RS11470 or BN1372_RS12910 or BN1372_RS01980 or BN1372_RS11400 | -
acetyl-CoA C-acyltransferase (hexanoyl-CoA) (r) | Acetyl-CoA + Hexanoyl-CoA (n-C6:0CoA) <-> 3-Oxooctanoyl-CoA + Coenzyme A | cytoplasm | 2.3.1.16 | BN1372_RS01980 or BN1372_RS11470 or BN1372_RS11400 | -
acetyl-CoA C-acyltransferase (octanoyl-CoA) (r) | Acetyl-CoA + Octanoyl-CoA (n-C8:0CoA) <-> 3-Oxodecanoyl-CoA + Coenzyme A | cytoplasm | 2.3.1.16 | BN1372_RS01980 or BN1372_RS11470 or BN1372_RS01980 or BN1372_RS11470 or BN1372_RS11400 | -
acetyl-CoA C-acyltransferase (decanoyl-CoA) (r) | Acetyl-CoA + Decanoyl-CoA (n-C10:0CoA) <-> 3-Oxododecanoyl-CoA + Coenzyme A | cytoplasm | 2.3.1.16 | BN1372_RS01980 or BN1372_RS11470 or BN1372_RS01980 or BN1372_RS11470 or BN1372_RS11400 | -
acetyl-CoA C-acyltransferase (dodecanoyl-CoA) (r) | Acetyl-CoA + Dodecanoyl-CoA (n-C12:0CoA) <-> 3-Oxotetradecanoyl-CoA + Coenzyme A | cytoplasm | 2.3.1.16 | BN1372_RS11470 or BN1372_RS01980 or BN1372_RS01980 or BN1372_RS11470 | -
acetyl-CoA C-acyltransferase (tetradecanoyl-CoA) (r) | Acetyl-CoA + Tetradecanoyl-CoA (n-C14:0CoA) <-> 3-oxopalmitoyl-CoA(4-) + Coenzyme A | cytoplasm | 2.3.1.16 | BN1372_RS11470 or BN1372_RS01980 or BN1372_RS11400 | -
Acetyl Coenzyme A Carboxylase | Acetyl-CoA + ATP + Bicarbonate -> ADP + proton + Malonyl-CoA + hydrogenphosphate | cytoplasm | 6.4.1.2 | BN1372_RS08275 or BN1372_RS10230 or BN1372_RS08275 or BN1372_RS10235 | -
Malonyl Coenzyme A-Acp Transacylase | acyl carrier protein + Malonyl-CoA <-> Coenzyme A + Malonyl-[acyl-carrier protein] | cytoplasm | 2.3.1.85 | BN1372_RS05370 or BN1372_RS05380 | -
Acetyl Coenzyme A Acp Transacylase | acyl carrier protein + Acetyl-CoA <-> Acetyl-ACP + Coenzyme A | cytoplasm | 2.3.1.38 | BN1372_RS05380 | -

Genes: BN1372_RS11470, BN1372_RS01980, BN1372_RS12910, BN1372_RS11400, BN1372_RS08275, BN1372_RS10230, BN1372_RS10235, BN1372_RS05380, BN1372_RS05370

Subsystem: Fatty acid oxidation